A KEGG organism pathway
Organism: Mycoplasmoides pneumoniae FH (Prokaryotes > Bacteria > Mycoplasmatota > Mycoplasmoides)
Projected from a reference pathway through KEGG orthologs, so not all of it need apply to this organism.

Reactions:
  1-Acyl-sn-glycerol 3-phosphate => Phosphatidate. Phosphatidate + CoA <=> 1-Acyl-sn-glycerol 3-phosphate + Acyl-CoA (R02241, EC 2.3.1.51). Catalysed by 1-acyl-sn-glycerol-3-phosphate acyltransferase: MPNE_0341.
  Glycerol => sn-Glycerol 3-phosphate. ATP + Glycerol <=> ADP + sn-Glycerol 3-phosphate (R00847, EC 2.7.1.30). Catalysed by glycerol kinase: glpK (MPNE_0055).
  Acyl phosphate + sn-Glycerol 3-phosphate => 1-Acyl-sn-glycerol 3-phosphate. Acyl phosphate + sn-Glycerol 3-phosphate <=> 1-Acyl-sn-glycerol 3-phosphate + Orthophosphate (R12241, EC 2.3.1.275). Catalysed by acyl phosphate:glycerol-3-phosphate acyltransferase: plsY (MPNE_0405).
  1,2-Diacyl-sn-glycerol => 3-D-Glucosyl-1,2-diacylglycerol. UDP-glucose + 1,2-Diacyl-sn-glycerol <=> UDP + 3-D-Glucosyl-1,2-diacylglycerol (R02689, EC 2.4.1.315). Catalysed by processive 1,2-diacylglycerol beta-glycosyltransferase: MPNE_0563.
  3-D-Glucosyl-1,2-diacylglycerol => Diglucosyldiacylglycerol. 3-D-Glucosyl-1,2-diacylglycerol + UDP-glucose <=> Diglucosyldiacylglycerol + UDP (R04377, EC 2.4.1.315). Catalysed by processive 1,2-diacylglycerol beta-glycosyltransferase: MPNE_0563.
  Acyl-[acyl-carrier protein] => Acyl phosphate. Acyl-[acyl-carrier protein] + Orthophosphate <=> Acyl phosphate + Acyl-carrier protein (R12240, EC 2.3.1.274). Catalysed by phosphate acyltransferase: plsX (MPNE_0643).

The pathway described above: Glycerolipid metabolism - Mycoplasmoides pneumoniae FH
KEGG pathway mpj00561
Class: Metabolism > Lipid metabolism
